Bifidobacterium longum subsp. longum KCTC 5915

Carbohydrate-active enzymes of this genome, by CAZy family (locus or protein name [GenBank protein]).
Taxonomy ID: 1679
Lineage: cellular organisms; Bacteria; Bacillati; Actinomycetota; Actinomycetes; Bifidobacteriales; Bifidobacteriaceae; Bifidobacterium; Bifidobacterium longum
Glycoside Hydrolases (GH) in 59 proteins; GlycosylTransferases (GT) in 22 proteins; Carbohydrate Esterases (CE) in 1 proteins; Carbohydrate-Binding Modules (CBM) in 11 proteins

GH2
  BL5915_05405 (fragment) [QOL56245.1]
  BL5915_05940 [QOL54417.1]
GH3
  BL5915_10680 [QOL55200.1]
  BL5915_09505 [QOL54994.1]
  BL5915_02045 (fragment) [QOL56193.1]
  BL5915_05645 [QOL54369.1]
  BL5915_10665 [QOL55197.1]
GH5
  BL5915_09510 [QOL54995.1]
GH13
  BL5915_02695 [QOL55733.1]
  BL5915_01065 (fragment) [QOL56176.1]
  BL5915_01840 [QOL56190.1]
  BL5915_01850 [QOL55600.1]
  BL5915_06920 [QOL56269.1]
  BL5915_02710 (fragment) [QOL56208.1]
  BL5915_02640 [QOL55722.1]
  BL5915_03510 [QOL55870.1]
GH20
  BL5915_10180 [QOL55107.1]
GH23
  BL5915_08865 [QOL54888.1]
GH25
  BL5915_06245 [QOL54464.1]
  BL5915_11150 [QOL55281.1]
GH30+CBM13
  BL5915_01665 [QOL55573.1]
GH32
  BL5915_09945 [QOL55066.1]
GH33
  BL5915_02910 [QOL55771.1]
GH36
  BL5915_01845 [QOL55599.1]
  BL5915_01910 [QOL55612.1]
GH38
  BL5915_09535 [QOL55000.1]
  BL5915_09530 [QOL54999.1]
GH42
  BL5915_04335 [QOL56001.1]
  BL5915_05950 (fragment) [QOL56253.1]
  BL5915_04845 [QOL56093.1]
GH43
  BL5915_01730 [QOL55585.1]
  BL5915_02755 [QOL55744.1]
  BL5915_01720 [QOL55583.1]
  BL5915_01725 [QOL55584.1]
  BL5915_01660 [QOL55572.1]
  BL5915_01740 [QOL55586.1]
GH43+CBM22+CBM91
  BL5915_01010 [QOL56175.1]
GH43+GH43
  BL5915_01710 [QOL55581.1]
  BL5915_01735 [QOL56189.1]
GH51
  BL5915_04990 [QOL56237.1]
  BL5915_04855 [QOL56094.1]
GH53+CBM61
  BL5915_04345 [QOL56003.1]
GH77
  BL5915_00815 (MalQ) [QOL55441.1]
  BL5915_02705 (MalQ) [QOL55735.1]
GH85
  BL5915_09500 [QOL56313.1]
GH95
  BL5915_03920 [QOL55932.1]
GH101+CBM32
  BL5915_03070 [QOL55795.1]
GH112
  BL5915_00460 (GnpA) [QOL55377.1]
GH125
  BL5915_09485 [QOL54991.1]
GH129
  BL5915_07355 [QOL54644.1]
GH146
  BL5915_01700 [QOL55579.1]
GH172
  BL5915_01870 [QOL55604.1]
GH184
  BL5915_07010 [QOL54584.1]
GHnc
  BL5915_04540 [QOL56036.1]
  BL5915_08610 [QOL54843.1]
GT2
  BL5915_03245 [QOL55824.1]
  BL5915_01465 [QOL55543.1]
  BL5915_00270 [QOL55344.1]
  BL5915_02000 [QOL55628.1]
  BL5915_10230 [QOL55116.1]
  BL5915_04395 [QOL56011.1]
  BL5915_02530 (fragment) [QOL56206.1]
  BL5915_04420 [QOL56016.1]
  BL5915_00260 [QOL55342.1]
  BL5915_01370 [QOL55532.1]
GT2+GT2+GT2
  BL5915_01390 [QOL55535.1]
GT4
  BL5915_04390 [QOL56010.1]
  BL5915_05270 [QOL56166.1]
  BL5915_07365 (GlgA) [QOL54646.1]
GT14
  BL5915_04410 [QOL56014.1]
GT28
  BL5915_09585 [QOL55006.1]
GT35
  BL5915_02385 [QOL55684.1]
GT51
  BL5915_02940 [QOL56211.1]
  BL5915_04595 [QOL56047.1]
GT119
  BL5915_09590 (FtsW) [QOL55007.1]
  BL5915_02435 [QOL55694.1]
GTnc
  BL5915_05785 [QOL54392.1]
CE9
  BL5915_09455 [QOL54985.1]
CBM22+GH43+CBM6
  BL5915_01015 [QOL55473.1]
CBM48+GH13
  BL5915_05915 (GlgX) [QOL56252.1]
  BL5915_00800 (GlgX) [QOL55438.1]
  BL5915_05825 (GlgB) [QOL54399.1]
CBM50
  BL5915_09650 [QOL55019.1]